Organism: Cardamine hirsuta
Source: MapMan bin assignment (PLAZA 5.0)

Genes assigned to this bin (1):
- CARHR009960

MapMan bin: RNA processing > organelle machinery > pre-mRNA splicing > plastidial RNA splicing > group-II intron splicing > splicing factor (WSL4)
Identifier: 16.11.4.1.1.11
Parent bin: RNA processing > organelle machinery > pre-mRNA splicing > plastidial RNA splicing > group-II intron splicing
